Oxidative phosphorylation in Dyella tabacisoli

Class: Energy metabolism. Proteins placed by automatic annotation (unreviewed entries).

Member: cytochrome-c oxidase (EC 7.1.1.9). Genes: ctaD (DVJ77_08035, A0A369URI0)
  4 Fe(II)-[cytochrome c] + O2 + 8 H(+)(in) = 4 Fe(III)-[cytochrome c] + 2 H2O + 4 H(+)(out) [RHEA:11436]
